S-adenosylmethioninamine biosynthesis in Anas platyrhynchos platyrhynchos

Class: Amine and polyamine biosynthesis. Proteins placed by automatic annotation (unreviewed entries).

Sub-pathway: S-adenosylmethioninamine from S-adenosyl-L-methionine
Step 1 of 1: adenosylmethionine decarboxylase (EC 4.1.1.50). Genes: AMD1 (U3J5G6)
  S-adenosyl-L-methionine + H(+) = S-adenosyl 3-(methylsulfanyl)propylamine + CO2 [RHEA:15981]
